MapMan bin: Protein homeostasis > proteolysis > serine-type peptidase activities
Species: Cucumis sativus L.
Database: MapMan bin assignment (PLAZA 5.0)
Identifier: 19.4.2
Parent bin: Protein homeostasis > proteolysis
Child terms with annotated genes: Protein homeostasis > proteolysis > serine-type peptidase activities > S8-class protease (subtilisin) families (35); Protein homeostasis > proteolysis > serine-type peptidase activities > S9-class plastidial glutamyl peptidase (CGEP) (1); Protein homeostasis > proteolysis > serine-type peptidase activities > S10-class serine carboxypeptidase (SCPL) (31); Protein homeostasis > proteolysis > serine-type peptidase activities > S1-class protease (Deg) (9); Protein homeostasis > proteolysis > serine-type peptidase activities > S16-class protease (LON) (6); Protein homeostasis > proteolysis > serine-type peptidase activities > S49-class plastidial protease (SppA) (1); Protein homeostasis > proteolysis > serine-type peptidase activities > S54-class protease (RBL)) (15); Protein homeostasis > proteolysis > serine-type peptidase activities > S28-class serine carboxypeptidase (8); Protein homeostasis > proteolysis > serine-type peptidase activities > mitochondrion Clp-type protease complex (4); Protein homeostasis > proteolysis > serine-type peptidase activities > chloroplast Clp-type protease complex (12)

Protein homeostasis > proteolysis > serine-type peptidase activities > S8-class protease (subtilisin) families (35):
CsaV3_1G014620, CsaV3_1G015340, CsaV3_1G015350, CsaV3_1G024300, CsaV3_1G041110, CsaV3_1G046090, CsaV3_2G008690, CsaV3_2G015990, CsaV3_2G026160, CsaV3_2G026250, CsaV3_3G003900, CsaV3_3G003920, CsaV3_3G003960, CsaV3_3G016510, CsaV3_3G028410, CsaV3_3G046020, CsaV3_4G005900, CsaV3_5G001140, CsaV3_5G004660, CsaV3_5G008500, CsaV3_5G008510, CsaV3_5G008520, CsaV3_5G008530, CsaV3_5G013680, CsaV3_5G013690,
CsaV3_5G013700, CsaV3_5G013840, CsaV3_5G035300, CsaV3_6G035840, CsaV3_6G043840, CsaV3_6G051240, CsaV3_6G052690, CsaV3_7G002320, CsaV3_7G034030, CsaV3_7G034370

Protein homeostasis > proteolysis > serine-type peptidase activities > S9-class plastidial glutamyl peptidase (CGEP) (1):
- CsaV3_7G029970

Protein homeostasis > proteolysis > serine-type peptidase activities > S10-class serine carboxypeptidase (SCPL) (31):
CsaV3_1G000150 CsaV3_1G011960 CsaV3_1G013570 CsaV3_1G014450 CsaV3_1G029010 CsaV3_1G044460 CsaV3_2G007680 CsaV3_2G020870 CsaV3_2G021150 CsaV3_3G031770 CsaV3_3G031780 CsaV3_3G039640 CsaV3_3G040910 CsaV3_3G040930 CsaV3_3G040960 CsaV3_3G045480 CsaV3_4G002350 CsaV3_4G009140 CsaV3_4G035150 CsaV3_4G035160 CsaV3_4G035170 CsaV3_4G035180 CsaV3_4G035190 CsaV3_5G013850 CsaV3_5G036420
CsaV3_6G014480 CsaV3_6G030970 CsaV3_7G024890 CsaV3_7G027120 CsaV3_7G030650 CsaV3_7G030700

Protein homeostasis > proteolysis > serine-type peptidase activities > S1-class protease (Deg) (9):
CsaV3_1G004620, CsaV3_1G008290, CsaV3_2G006580, CsaV3_2G009390, CsaV3_3G021610, CsaV3_5G027370, CsaV3_5G037980, CsaV3_6G050250, CsaV3_7G028270

Protein homeostasis > proteolysis > serine-type peptidase activities > S16-class protease (LON) (6):
- CsaV3_2G007040
- CsaV3_1G002560
- CsaV3_2G030710
- CsaV3_3G002090
- CsaV3_5G040540
- CsaV3_3G045520

Protein homeostasis > proteolysis > serine-type peptidase activities > S49-class plastidial protease (SppA) (1):
- CsaV3_1G003220

Protein homeostasis > proteolysis > serine-type peptidase activities > S54-class protease (RBL)) (15):
CsaV3_1G034330, CsaV3_3G034860, CsaV3_5G025750, CsaV3_4G008810, CsaV3_3G003520, CsaV3_5G003180, CsaV3_4G030510, CsaV3_7G032490, CsaV3_3G042950, CsaV3_3G047410, CsaV3_4G013460, CsaV3_1G006120, CsaV3_6G006800, CsaV3_1G023040, CsaV3_3G016900

Protein homeostasis > proteolysis > serine-type peptidase activities > S28-class serine carboxypeptidase (8):
CsaV3_6G014500, CsaV3_3G037580, CsaV3_6G014520, CsaV3_1G014340, CsaV3_4G021990, CsaV3_2G003410, CsaV3_6G014510, CsaV3_4G005800

Protein homeostasis > proteolysis > serine-type peptidase activities > mitochondrion Clp-type protease complex (4):
CsaV3_3G019880, CsaV3_5G003660, CsaV3_5G027440, CsaV3_5G039370

Protein homeostasis > proteolysis > serine-type peptidase activities > chloroplast Clp-type protease complex (12):
CsaV3_1G000100, CsaV3_2G006650, CsaV3_7G007880, CsaV3_3G001040, CsaV3_2G014590, CsaV3_3G021700, CsaV3_1G033930, CsaV3_4G001270, CsaV3_3G016360, CsaV3_1G006510, CsaV3_6G032440, CsaV3_3G002300
